# Steroid degradation - Phenylobacterium montanum
KEGG pathway caul00984
Organism: Phenylobacterium montanum (Prokaryotes > Bacteria > Alphaproteobacteria > Phenylobacterium)
Genes are placed on KEGG's reference pathway by orthology. The organism may not use every step.
Class: Metabolism > Xenobiotics biodegradation and metabolism

## Reactions
3-Hydroxy-9,10-secoandrosta-1,3,5(10)-triene-9,17-dione => 3,4-Dihydroxy-9,10-secoandrosta-1,3,5(10)-triene-9,17-dione. 3-Hydroxy-9,10-secoandrosta-1,3,5(10)-triene-9,17-dione + Reduced FMN + Oxygen <=> 3,4-Dihydroxy-9,10-secoandrosta-1,3,5(10)-triene-9,17-dione + FMN + H2O (R09819, EC 1.14.14.12). Catalysed by 3-hydroxy-9,10-secoandrosta-1,3,5(10)-triene-9,17-dione monooxygenase: KCG34_10180, KCG34_11060.
3-Hydroxy-5,9,17-trioxo-4,5:9,10-disecoandrosta-1(10),2-dien-4-oate => 3-[(3aS,4S,7aS)-7a-Methyl-1,5-dioxo-octahydro-1H-inden-4-yl]propanoate. 3-Hydroxy-5,9,17-trioxo-4,5:9,10-disecoandrosta-1(10),2-dien-4-oate + H2O <=> 3-[(3aS,4S,7aS)-7a-Methyl-1,5-dioxo-octahydro-1H-inden-4-yl]propanoate + (2Z,4Z)-2-Hydroxyhexa-2,4-dienoate (R09883, EC 3.7.1.17). Catalysed by 4,5:9,10-diseco-3-hydroxy-5,9,17-trioxoandrosta-1(10),2-diene-4-oate hydrolase: KCG34_11045.
3-[(3aS,4S,5R,7aS)-5-Hydroxy-7a-methyl-1-oxooctahydro-1H-inden-4-yl]-3-oxopropanoyl-CoA => Acetyl-CoA + (3aS,4S,5R,7aS)-5-Hydroxy-7a-methyl-1-oxooctahydro-1H-indene-4-carboxyl-CoA. 3-[(3aS,4S,5R,7aS)-5-Hydroxy-7a-methyl-1-oxooctahydro-1H-inden-4-yl]-3-oxopropanoyl-CoA + CoA <=> (3aS,4S,5R,7aS)-5-Hydroxy-7a-methyl-1-oxooctahydro-1H-indene-4-carboxyl-CoA + Acetyl-CoA (R13479, EC 2.3.1.16). Catalysed by acetyl-CoA acyltransferase: KCG34_06155, KCG34_09475, KCG34_21635.
9-Carboxy-6-methyl-3,7-dioxononanoyl-CoA => Acetyl-CoA + 7-Carboxy-4-methyl-5-oxoheptanoyl-CoA. 9-Carboxy-6-methyl-3,7-dioxononanoyl-CoA + CoA <=> 7-Carboxy-4-methyl-5-oxoheptanoyl-CoA + Acetyl-CoA (R13483, EC 2.3.1.16). Catalysed by acetyl-CoA acyltransferase: KCG34_06155, KCG34_09475, KCG34_21635.
Delta4-Dafachronic acid => (25S)-3-Oxocholest-4-en-26-oyl-CoA. ATP + Delta4-Dafachronic acid + CoA <=> AMP + Diphosphate + (25S)-3-Oxocholest-4-en-26-oyl-CoA (R10770, EC 6.2.1.42). Catalysed by 3-oxocholest-4-en-26-oate---CoA ligase: KCG34_06270, KCG34_14640.
(25R)-3-Oxocholest-4-en-26-oate => (25R)-3-Oxocholest-4-en-26-oyl-CoA. (25R)-3-Oxocholest-4-en-26-oate + ATP + CoA <=> (25R)-3-Oxocholest-4-en-26-oyl-CoA + AMP + Diphosphate (R13461, EC 6.2.1.42). Catalysed by 3-oxocholest-4-en-26-oate---CoA ligase: KCG34_06270, KCG34_14640.
(25R)-3-Oxocholest-4-en-26-oyl-CoA <=> (25S)-3-Oxocholest-4-en-26-oyl-CoA (R13462, EC 5.1.99.4). Catalysed by alpha-methylacyl-CoA racemase: KCG34_03090.
3,24-Dioxocholest-4-en-26-oyl-CoA => Propanoyl-CoA + 3-Oxochol-4-en-24-oyl-CoA. 3,24-Dioxocholest-4-en-26-oyl-CoA + CoA <=> 3-Oxochol-4-en-24-oyl-CoA + Propanoyl-CoA (R13467, EC 2.3.1.16). Catalysed by acetyl-CoA acyltransferase: KCG34_06155, KCG34_09475, KCG34_21635.
3,22-Dioxochol-4-en-24-oyl-CoA => Acetyl-CoA + 3-Oxopregnene-20-carboxyl-CoA. 3,22-Dioxochol-4-en-24-oyl-CoA + CoA <=> 3-Oxopregnene-20-carboxyl-CoA + Acetyl-CoA (R13471, EC 2.3.1.16). Catalysed by acetyl-CoA acyltransferase: KCG34_06155, KCG34_09475, KCG34_21635.
